# beta-Alanine metabolism - Rathayibacter rathayi
KEGG pathway rry00410
Organism: Rathayibacter rathayi (Prokaryotes > Bacteria > Actinomycetota > Rathayibacter)
Genes are placed on KEGG's reference pathway by orthology. The organism may not use every step.
Class: Metabolism > Metabolism of other amino acids

## Reactions
- Propanoyl-CoA <=> Propenoyl-CoA. Propanoyl-CoA + Oxygen <=> Propenoyl-CoA + Hydrogen peroxide (R12356, EC 1.3.3.6). Catalysed by acyl-CoA oxidase: C1O28_11570.
- 3-Oxopropanoate => Acetyl-CoA. 3-Oxopropanoate + CoA + NAD+ <=> Acetyl-CoA + CO2 + NADH + H+ (R00705, EC 1.2.1.18, 1.2.1.27). Catalysed by malonate-semialdehyde dehydrogenase (acetylating) / methylmalonate-semialdehyde dehydrogenase: mmsA (C1O28_01025).
- 3-Oxopropanoate => Acetyl-CoA. 3-Oxopropanoate + CoA + NADP+ <=> Acetyl-CoA + CO2 + NADPH + H+ (R00706, EC 1.2.1.18). Catalysed by malonate-semialdehyde dehydrogenase (acetylating) / methylmalonate-semialdehyde dehydrogenase: mmsA.
- beta-Alanine <=> 3-Oxopropanoate. beta-Alanine + 2-Oxoglutarate <=> 3-Oxopropanoate + L-Glutamate (R00908, EC 2.6.1.19, 2.6.1.55). Catalysed by 4-aminobutyrate aminotransferase / (S)-3-amino-2-methylpropionate transaminase / 5-aminovalerate transaminase: gabT (C1O28_08060), gabT (C1O28_08075); taurine---2-oxoglutarate transaminase: C1O28_01045.
- beta-Alanine => Pantothenate. ATP + (R)-Pantoate + beta-Alanine <=> AMP + Diphosphate + Pantothenate (R02473, EC 6.3.2.1). Catalysed by pantoate--beta-alanine ligase: C1O28_11395.
- 5,6-Dihydrouracil <=> 3-Ureidopropionate. 5,6-Dihydrouracil + H2O <=> 3-Ureidopropionate (R02269, EC 3.5.2.2). Catalysed by dihydropyrimidinase: hydA (C1O28_07035).
- 3-Ureidopropionate <=> beta-Alanine. 3-Ureidopropionate + H2O <=> beta-Alanine + CO2 + Ammonia (R00905, EC 3.5.1.6). Catalysed by beta-ureidopropionase: C1O28_07040.
